Organism: Phyllostachys edulis
Source: MapMan bin assignment (PLAZA 5.0)

Genes assigned to this bin (4):
PH02Gene43521, PH02Gene08643, PH02Gene23622, PH02Gene08646

MapMan bin: Cell cycle organisation > cell cycle control > regulation > key regulator (RBR)
Identifier: 13.1.2.2
Parent bin: Cell cycle organisation > cell cycle control > regulation
